Ubiquinone and other terpenoid-quinone biosynthesis in Streptomyces parvulus
Subsystem of KBase model GCF_001660045.1, a genome-scale metabolic model of Streptomyces parvulus. It holds 13 reactions and 10 genes.
The model file names no subsystems; reactions are grouped by the subsystem or pathway that their identifiers have in BiGG, VMH, KEGG or MetaCyc, so a group may be only a fragment of its pathway.

reaction | equation | compartment | EC | gene rule | PMID
L-Tyrosine:2-oxoglutarate aminotransferase | 2-Oxoglutarate + L-Tyrosine ⇌ L-Glutamate + p-hydroxyphenylpyruvate | cytosol | 2.6.1.1, 2.6.1.5, 2.6.1.57 | (pdxR [Spa2297_RS23980] and abc-f [Spa2297_RS32825] and Spa2297_RS02875 and abc-f [Spa2297_RS11370] and Spa2297_RS06100 and Spa2297_RS05310 and pdxR [Spa2297_RS20405] and Spa2297_RS19595) or (hisC [Spa2297_RS33025] and Spa2297_RS08375 and hisC [Spa2297_RS16305]) | -
4-Hydroxyphenylpyruvate:oxygen oxidoreductase (hydroxylating,decarboxylating) | O2 + p-hydroxyphenylpyruvate ⇌ CO2 + Homogentisate | cytosol | 1.13.11.27 | hppD [Spa2297_RS12530] and hppD [Spa2297_RS32995] and Spa2297_RS27675 and hppD [Spa2297_RS26615] and hppD [Spa2297_RS02915] | -
S-adenosyl-L-methionine:3-(all-trans-octaprenyl)benzene-1,2-diol 2-O-methyltransferase | S-Adenosyl-L-methionine + 2-Octaprenyl-6-hydroxyphenol → S-Adenosyl-homocysteine + H+ + 2-Octaprenyl-6-methoxyphenol | cytosol | 2.1.1.222 | - | -
chorismate pyruvate-lyase (4-hydroxybenzoate-forming) | Chorismate → Pyruvate + 4-Hydroxybenzoate | cytosol | 4.1.3.40 | - | -
all-trans-octaprenyl-diphosphate:4-hydroxybenzoate 3-octaprenyltransferase | 4-Hydroxybenzoate + Farnesylfarnesylgeraniol → PPi + H+ + 3-Octaprenyl-4-hydroxybenzoate | cytosol | 2.5.1.-, 2.5.1.39 | - | -
3-octaprenyl-4-hydroxybenzoate carboxy-lyase | H+ + 3-Octaprenyl-4-hydroxybenzoate → CO2 + 2-Octaprenylphenol | cytosol | 4.1.1.- | - | -
rxn03397_c0 | S-Adenosyl-L-methionine + 2-Octaprenyl-6-methoxy-1,4-benzoquinone → S-Adenosyl-homocysteine + H+ + 2-Octaprenyl-3-methyl-6-methoxy-1,4-benzoquinone | cytosol | 2.1.1.201 | - | -
2-Octaprenyl-3-methyl-6-methoxy-1,4-benzoquinone ,NADPH2:oxygen oxidoreductase | NADPH + O2 + H+ + 2-Octaprenyl-3-methyl-6-methoxy-1,4-benzoquinone → H2O + NADP + 2-Octaprenyl-3-methyl-5-hydroxy-6-methoxy-1,4-benzoquinone | cytosol | 1.14.13.- | - | -
3-demethylubiquinone-9 3-o-methyltransferase | S-Adenosyl-L-methionine + 2-Octaprenyl-3-methyl-5-hydroxy-6-methoxy-1,4-benzoquinone → S-Adenosyl-homocysteine + H+ + Ubiquinone-8 | cytosol | 2.1.1.64 | - | -
(1R,6R)-6-hydroxy-2-succinylcyclohexa-2,4-diene-1-carboxylate hydrolyase (2-succinylbenzoate-forming) | SHCHC → H2O + Succinylbenzoate | cytosol | 4.2.1.113 | - | -
O-Succinylbenzoate:CoA ligase (AMP-forming) | ATP + CoA + Succinylbenzoate → PPi + AMP + H+ + Succinylbenzoyl-CoA | cytosol | 6.2.1.26 | - | -
O-Succinylbenzoyl-CoA 1,4-dihydroxy-2-naphthoate-lyase | Succinylbenzoyl-CoA → CoA + 1-4-Dihydroxy-2-naphthoate | cytosol | 4.1.3.36 | - | -
Chorismate hydroxymutase | Chorismate → Isochorismate | cytosol | 5.4.4.2, 5.4.99.6 | - | -

Genes: pdxR, abc-f, Spa2297_RS02875, Spa2297_RS06100, Spa2297_RS05310, Spa2297_RS19595, hisC, Spa2297_RS08375, hppD, Spa2297_RS27675